# Phenylalanine, tyrosine and tryptophan biosynthesis - Candidatus Ruthia magnifica (Calyptogena magnifica)
KEGG pathway rma00400
Organism: Candidatus Ruthia magnifica (Calyptogena magnifica) (Prokaryotes > Bacteria > other Gammaproteobacteria > Ruthturnera)
Genes are placed on KEGG's reference pathway by orthology. The organism may not use every step.
Class: Metabolism > Amino acid metabolism

## Shikimate pathway, phosphoenolpyruvate + erythrose-4P => chorismate (module M00022, complete in this genome)
Step 1: Phosphoenolpyruvate + D-Erythrose 4-phosphate => 2-Dehydro-3-deoxy-D-arabino-heptonate 7-phosphate. Phosphoenolpyruvate + D-Erythrose 4-phosphate + H2O <=> 2-Dehydro-3-deoxy-D-arabino-heptonate 7-phosphate + Orthophosphate (R01826, EC 2.5.1.54). Catalysed by 3-deoxy-7-phosphoheptulonate synthase: Rmag_0305.
Step 2: 2-Dehydro-3-deoxy-D-arabino-heptonate 7-phosphate => 3-Dehydroquinate. 2-Dehydro-3-deoxy-D-arabino-heptonate 7-phosphate <=> 3-Dehydroquinate + Orthophosphate (R03083, EC 4.2.3.4). Catalysed by 3-dehydroquinate synthase: Rmag_0341.
Step 3: 3-Dehydroquinate <=> 3-Dehydroshikimate. 3-Dehydroquinate <=> 3-Dehydroshikimate + H2O (R03084, EC 4.2.1.10). Catalysed by 3-dehydroquinate dehydratase II: Rmag_1058.
Step 4: 3-Dehydroshikimate <=> Shikimate. Shikimate + NADP+ <=> 3-Dehydroshikimate + NADPH + H+ (R02413, EC 1.1.1.25). Catalysed by shikimate dehydrogenase: Rmag_0435.
Step 5: Shikimate => Shikimate 3-phosphate. ATP + Shikimate <=> ADP + Shikimate 3-phosphate (R02412, EC 2.7.1.71). Catalysed by shikimate kinase: Rmag_0583.
Step 6: Shikimate 3-phosphate <=> 5-O-(1-Carboxyvinyl)-3-phosphoshikimate. Phosphoenolpyruvate + Shikimate 3-phosphate <=> Orthophosphate + 5-O-(1-Carboxyvinyl)-3-phosphoshikimate (R03460, EC 2.5.1.19). Catalysed by 3-phosphoshikimate 1-carboxyvinyltransferase: Rmag_0623.
Step 7: 5-O-(1-Carboxyvinyl)-3-phosphoshikimate => Chorismate. 5-O-(1-Carboxyvinyl)-3-phosphoshikimate <=> Chorismate + Orthophosphate (R01714, EC 4.2.3.5). Catalysed by chorismate synthase: Rmag_0430.

## Tryptophan biosynthesis, chorismate => tryptophan (module M00023, complete in this genome)
Step 1: Chorismate => Anthranilate. Chorismate + Ammonia <=> Anthranilate + Pyruvate + H2O (R00985, EC 4.1.3.27). Catalysed by anthranilate synthase component I: Rmag_0809; anthranilate synthase component II: Rmag_0931. Alternatively: Chorismate + L-Glutamine <=> Anthranilate + Pyruvate + L-Glutamate (R00986, EC 4.1.3.27). Catalysed by anthranilate synthase component I: Rmag_0809; anthranilate synthase component II: Rmag_0931.
Step 2: Anthranilate <=> N-(5-Phospho-D-ribosyl)anthranilate. N-(5-Phospho-D-ribosyl)anthranilate + Diphosphate <=> Anthranilate + 5-Phospho-alpha-D-ribose 1-diphosphate (R01073, EC 2.4.2.18). Catalysed by anthranilate phosphoribosyltransferase: Rmag_0112.
Step 3: N-(5-Phospho-D-ribosyl)anthranilate <=> 1-(2-Carboxyphenylamino)-1-deoxy-D-ribulose 5-phosphate (R03509, EC 5.3.1.24). Catalysed by phosphoribosylanthranilate isomerase: Rmag_1032.
Step 4: 1-(2-Carboxyphenylamino)-1-deoxy-D-ribulose 5-phosphate <=> Indoleglycerol phosphate. 1-(2-Carboxyphenylamino)-1-deoxy-D-ribulose 5-phosphate <=> Indoleglycerol phosphate + CO2 + H2O (R03508, EC 4.1.1.48). Catalysed by indole-3-glycerol phosphate synthase: Rmag_0832.
Step 5: Indoleglycerol phosphate <=> L-Tryptophan. L-Serine + Indoleglycerol phosphate <=> L-Tryptophan + D-Glyceraldehyde 3-phosphate + H2O (R02722, EC 4.2.1.20). Catalysed by tryptophan synthase alpha chain: Rmag_1025; tryptophan synthase beta chain: Rmag_1031.

## Tyrosine biosynthesis, chorismate => HPP => tyrosine (module M00025, partly present)
Step 1: Chorismate <=> Prephenate (R01715, EC 5.4.99.5). Catalysed by chorismate mutase / prephenate dehydratase: Rmag_0626.
Step 2: Prephenate <=> 3-(4-Hydroxyphenyl)pyruvate. Prephenate + NAD+ <=> 3-(4-Hydroxyphenyl)pyruvate + CO2 + NADH + H+ (R01728, EC 1.3.1.12). Catalysed by prephenate dehydrogenase: Rmag_0624.
Step 3: 3-(4-Hydroxyphenyl)pyruvate <=> L-Tyrosine. L-Tyrosine + 2-Oxoglutarate <=> 3-(4-Hydroxyphenyl)pyruvate + L-Glutamate (R00734, EC 2.6.1.1, 2.6.1.9). Catalysed by aspartate aminotransferase: Rmag_0425; histidinol-phosphate aminotransferase: Rmag_0625, Rmag_0953.

## Further reactions
* Prephenate => Phenylpyruvate. Prephenate <=> Phenylpyruvate + H2O + CO2 (R01373, EC 4.2.1.51). Catalysed by chorismate mutase / prephenate dehydratase: Rmag_0626.
* Phenylpyruvate <=> L-Phenylalanine. L-Phenylalanine + 2-Oxoglutarate <=> Phenylpyruvate + L-Glutamate (R00694, EC 2.6.1.1, 2.6.1.9). Catalysed by aspartate aminotransferase: Rmag_0425; histidinol-phosphate aminotransferase: Rmag_0625, Rmag_0953.
* L-Arogenate => L-Phenylalanine. L-Arogenate <=> L-Phenylalanine + H2O + CO2 (R00691, EC 4.2.1.51). Catalysed by chorismate mutase / prephenate dehydratase: Rmag_0626.
* Indoleglycerol phosphate <=> Indole. Indoleglycerol phosphate <=> Indole + D-Glyceraldehyde 3-phosphate (R02340, EC 4.2.1.20). Catalysed by tryptophan synthase alpha chain: Rmag_1025; tryptophan synthase beta chain: Rmag_1031.
* Indole => L-Tryptophan. L-Serine + Indole <=> L-Tryptophan + H2O (R00674, EC 4.2.1.20). Catalysed by tryptophan synthase alpha chain: Rmag_1025; tryptophan synthase beta chain: Rmag_1031.

## Modules complete in this genome
* Shikimate pathway, phosphoenolpyruvate + erythrose-4P => chorismate (M00022)
* Tryptophan biosynthesis, chorismate => tryptophan (M00023)
